AGORA2 Actinomyces georgiae DSM 6843: CoA synthesis
Organism: Actinomyces georgiae DSM 6843
12 reactions and 11 genes.

reaction | equation | compartment | EC | gene rule | PMID
acyl-carrier protein synthase | apoprotein + CoA => acyl carrier protein + H+ + adenosine 3,5-bismonophosphate(4-) | cytosol | 2.7.8.7 | g.207006.CDS.223 or g.207006.CDS.1625 | -
ATP:Pantothenate 4-Phosphotransferase | ATP + pantetheine <=> ADP + H+ + Pantetheine 4-phosphate | cytosol | 2.7.1.33 | g.207006.CDS.1671 or g.207006.CDS.54 | -
Phosphopantetheine Adenylyltransferase (Ec 2.7.7.3) | ATP + H+ + Pantetheine 4-phosphate => Dephospho-CoA + Diphosphate | cytosol | - | g.207006.CDS.1253 | -
Dephospho Coenzyme A Kinase | ATP + Dephospho-CoA => ADP + CoA + H+ | cytosol | 2.7.1.24 | g.207006.CDS.1461 | -
2 dehydropantoate formaldehyde lyase 3 methyl 2 oxobutanoate forming | 2-Dehydropantoate <=> 3-methyl-2-oxobutanoate + formaldehyde | cytosol | - | g.207006.CDS.1162 | -
3-methyl-2-oxobutanoate hydroxymethyltransferase | 3-methyl-2-oxobutanoate + H2O + 5,10-Methylenetetrahydrofolate => 2-Dehydropantoate + 5,6,7,8-Tetrahydrofolate | cytosol | 2.1.2.11 | g.207006.CDS.1028 or g.207006.CDS.1162 | -
2 dehydropantoate 2 reductase | 2-Dehydropantoate + H+ + NADPH <=> NADP+ + (R)-Pantoate | cytosol | 1.1.1.169 | g.207006.CDS.1513 | -
pantothenate synthase | beta-alanine + ATP + (R)-Pantoate => AMP + H+ + (R)-Pantothenate + Diphosphate | cytosol | 6.3.2.1 | g.207006.CDS.695 | -
Pantothenate Kinase | ATP + (R)-Pantothenate => D-4-Phosphopantothenate + ADP + H+ | cytosol | 2.7.1.33 | (g.207006.CDS.54 or g.207006.CDS.1671) or (g.207006.CDS.1671 or g.207006.CDS.54) | -
Phosphopantothenate-Cysteine Ligase | D-4-Phosphopantothenate + ATP + L-cysteine => N-((R)-4-Phosphopantothenoyl)-L-cysteine + AMP + H+ + Diphosphate | cytosol | 6.3.2.-, 6.3.2.5 | g.207006.CDS.1935 | -
Phosphopantothenoylcysteine Decarboxylase | N-((R)-4-Phosphopantothenoyl)-L-cysteine + H+ => CO2 + Pantetheine 4-phosphate | cytosol | 4.1.1.36 | g.207006.CDS.1935 and g.207006.CDS.1935 | -
(R)-4-Phosphopantothenate:L-Cysteine Ligase Ec:6.3.2.5 | D-4-Phosphopantothenate + CTP + L-cysteine => N-((R)-4-Phosphopantothenoyl)-L-cysteine + CMP + H+ + Diphosphate | cytosol | 6.3.2.5 | g.207006.CDS.1935 | -

Genes: g.207006.CDS.1162, g.207006.CDS.223, g.207006.CDS.1625, g.207006.CDS.1461, g.207006.CDS.1513, g.207006.CDS.1028, g.207006.CDS.695, g.207006.CDS.54, g.207006.CDS.1671, g.207006.CDS.1935, g.207006.CDS.1253